A KEGG organism pathway
Organism: Brevibacillus humidisoli (Prokaryotes > Bacteria > Bacilli > Brevibacillus)
Projected from a reference pathway through KEGG orthologs, so not all of it need apply to this organism.

Reaction sequence 1 (genes listed for only part of it):
1. Pyruvate => (R)-2-Methylmalate. Reaction R07399. No gene is listed for this step.
2. (R)-2-Methylmalate <=> 2-Methylmaleate. (R)-2-Methylmalate <=> 2-Methylmaleate + H2O (R03896, EC 4.2.1.35). Catalysed by 3-isopropylmalate/(R)-2-methylmalate dehydratase large subunit: leuC (LOK74_09580); 3-isopropylmalate/(R)-2-methylmalate dehydratase small subunit: leuD (LOK74_09585).
3. 2-Methylmaleate <=> D-erythro-3-Methylmalate. 2-Methylmaleate + H2O <=> D-erythro-3-Methylmalate (R03898, EC 4.2.1.35). Catalysed by 3-isopropylmalate/(R)-2-methylmalate dehydratase large subunit: leuC; 3-isopropylmalate/(R)-2-methylmalate dehydratase small subunit: leuD.
4. D-erythro-3-Methylmalate <=> 2-Oxobutanoate. 2-Oxobutanoate + CO2 + NADH + H+ <=> D-erythro-3-Methylmalate + NAD+ (R00994, EC 1.1.1.85). Catalysed by 3-isopropylmalate dehydrogenase: leuB (LOK74_14105).

Further reactions:
- Pyruvate => (S)-2-Acetolactate. (S)-2-Acetolactate + CO2 <=> 2 Pyruvate (R00226, EC 2.2.1.6). Catalysed by acetolactate synthase I/II/III large subunit: ilvB (LOK74_14125); acetolactate synthase I/III small subunit: ilvN (LOK74_14120).
- Itaconate <=> Itaconyl-CoA. ATP + Itaconate + CoA <=> ADP + Orthophosphate + Itaconyl-CoA (R02404, EC 6.2.1.5). Catalysed by succinyl-CoA synthetase alpha subunit: sucD (LOK74_06340); succinyl-CoA synthetase beta subunit: sucC (LOK74_06335).

Name of this pathway: C5-Branched dibasic acid metabolism - Brevibacillus humidisoli
KEGG pathway bhui00660
Class: Metabolism > Carbohydrate metabolism
